RNA biosynthesis > organelle machinery > RNA polymerase activities > plastid-encoded RNA polymerase (PEP) complex > essential co-factor components > component PAP8/TAC6
Oryza sativa ssp. japonica, MapMan bin assignment (PLAZA 5.0)

Identifier: 15.6.1.2.2.8
Parent bin: RNA biosynthesis > organelle machinery > RNA polymerase activities > plastid-encoded RNA polymerase (PEP) complex > essential co-factor components

Genes assigned to this bin (2):
- LOC4349577 (PLASTID TRANSCRIPTIONALLY ACTIVE protein 6, chloroplastic)
- LOC4351293 (PLASTID TRANSCRIPTIONALLY ACTIVE protein 6, chloroplastic)
